RNA polymerase - Pseudodesulfovibrio portus
KEGG pathway ppor03020
Organism: Pseudodesulfovibrio portus (Prokaryotes > Bacteria > Thermodesulfobacteriota > Pseudodesulfovibrio)
Genes are placed on KEGG's reference pathway by orthology. The organism may not use every step.
Class: Genetic Information Processing > Transcription

Genes:
  rpoB (JCM14722_28300): DNA-directed RNA polymerase subunit beta [K03043; EC 2.7.7.6]
  rpoC (JCM14722_28310): DNA-directed RNA polymerase subunit beta' [K03046; EC 2.7.7.6]
  rpoA (JCM14722_28610): DNA-directed RNA polymerase subunit alpha [K03040; EC 2.7.7.6]
  rpoZ (JCM14722_04020): DNA-directed RNA polymerase subunit omega [K03060; EC 2.7.7.6]
